Gut microbiome atlas model msp_0591: Ubiquinone and other terpenoid-quinone biosynthesis
Organism: unclassified Lachnoclostridium (metagenomic species pangenome msp_0591)
4 reactions.
The model file names no subsystems; reactions are grouped by the subsystem or pathway that their identifiers have in BiGG, VMH, KEGG or MetaCyc, so a group may be only a fragment of its pathway.

reaction | equation | compartment | EC | gene rule | PMID
rxn00527: L-Tyrosine:2-oxoglutarate aminotransferase | 2-Oxoglutarate + L-Tyrosine <-> L-Glutamate + p-hydroxyphenylpyruvate | cytosol | 2.6.1.1, 2.6.1.1, 2.6.1.9, 2.6.1.5, 2.6.1.57, 2.6.1.9 | - | -
rxn03395: 2-octaprenyl-6-hydroxyphenol methylase | S-Adenosyl-L-methionine + 2-Octaprenyl-6-hydroxyphenol -> S-Adenosyl-homocysteine + H+ + 2-Octaprenyl-6-methoxyphenol | cytosol | 2.1.1.64 | - | -
rxn11946: 3-demethylubiquinone-9 3-o-methyltransferase | S-Adenosyl-L-methionine + 2-Octaprenyl-3-methyl-5-hydroxy-6-methoxy-1,4-benzoquinone <-> S-Adenosyl-homocysteine + Ubiquinone-8 | cytosol | 2.1.1.64 | - | -
rxn14029: S-adenosyl-L-methionine:3-polyprenylcatechol 1-O-methyltransferase | S-Adenosyl-L-methionine + 3-Polyprenylcatechol <-> S-Adenosyl-homocysteine + 2-Polyprenyl-6-methoxyphenol | cytosol | 2.1.1.- | - | -